A KEGG organism pathway
Organism: Burkholderia vietnamiensis G4 (Prokaryotes > Bacteria > Betaproteobacteria > Burkholderia)
Genes are placed on KEGG's reference pathway by orthology. The organism may not use every step.

## Genes
- Bcep1808_5113: peptidase M15D, vanX D-ala-D-ala dipeptidase [K08641; EC 3.4.13.22]
- Bcep1808_0537: D-alanine--D-alanine ligase [K01921; EC 6.3.2.4]
- Bcep1808_6675: alanine racemase [K01775; EC 5.1.1.1]
- Bcep1808_4643: alanine racemase [K01775; EC 5.1.1.1]
- Bcep1808_1945: alanine racemase [K01775; EC 5.1.1.1]
- Bcep1808_0531: UDP-N-acetylmuramoyl-tripeptide--D-alanyl-D-alanine ligase [K01929; EC 6.3.2.10]
- Bcep1808_0532: Phospho-N-acetylmuramoyl-pentapeptide-transferase [K01000; EC 2.7.8.13]
- Bcep1808_0535: UDP-N-acetylglucosamine--N-acetylmuramyl-(pentapeptide) pyrophosphoryl-undecaprenol N-acetylglucosamine transferase [K02563; EC 2.4.1.227]

The pathway described above: Vancomycin resistance - Burkholderia vietnamiensis G4
KEGG pathway bvi01502
Class: Human Diseases > Drug resistance: antimicrobial
